Pathway: Fatty acid biosynthesis - Phenylobacterium zucineum
KEGG pathway pzu00061
Organism: Phenylobacterium zucineum (Prokaryotes > Bacteria > Alphaproteobacteria > Phenylobacterium)
Genes are placed on KEGG's reference pathway by orthology. The organism may not use every step.
Class: Metabolism > Lipid metabolism

Fatty acid biosynthesis, elongation (module M00083, complete in this genome)
Step 1: Acetyl-[acyl-carrier protein] + Malonyl-[acyl-carrier protein] => Acetoacetyl-[acp]. Acetyl-[acyl-carrier protein] + Malonyl-[acyl-carrier protein] <=> Acetoacetyl-[acp] + CO2 + Acyl-carrier protein (R04355, EC 2.3.1.179, 2.3.1.41). Catalysed by 3-oxoacyl-[acyl-carrier-protein] synthase I: fabB (PHZ_c0028); 3-oxoacyl-[acyl-carrier-protein] synthase II: fabF (PHZ_c1560).
Step 2: Acetoacetyl-[acp] <=> (3R)-3-Hydroxybutanoyl-[acyl-carrier protein]. (3R)-3-Hydroxybutanoyl-[acyl-carrier protein] + NADP+ <=> Acetoacetyl-[acp] + NADPH + H+ (R04533, EC 1.1.1.100). Catalysed by 3-oxoacyl-[acyl-carrier protein] reductase: fabG (PHZ_c1558), PHZ_c1118, PHZ_c1119, PHZ_c2229, PHZ_c0959.
Step 3: (3R)-3-Hydroxybutanoyl-[acyl-carrier protein] <=> But-2-enoyl-[acyl-carrier protein]. (3R)-3-Hydroxybutanoyl-[acyl-carrier protein] <=> But-2-enoyl-[acyl-carrier protein] + H2O (R04428, EC 4.2.1.59). Catalysed by 3-hydroxyacyl-[acyl-carrier protein] dehydratase / trans-2-decenoyl-[acyl-carrier protein] isomerase: fabA (PHZ_c0029); 3-hydroxyacyl-[acyl-carrier-protein] dehydratase: fabZ (PHZ_c1769).
Step 4: But-2-enoyl-[acyl-carrier protein] <=> Butyryl-[acp]. Butyryl-[acp] + NAD+ <=> But-2-enoyl-[acyl-carrier protein] + NADH + H+ (R04429, EC 1.3.1.9). Catalysed by enoyl-[acyl-carrier protein] reductase I: fabI (PHZ_c0026); enoyl-[acyl-carrier protein] reductase II: PHZ_c0563. Alternatively: Butyryl-[acp] + NADP+ <=> But-2-enoyl-[acyl-carrier protein] + NADPH + H+ (R04430, EC 1.3.1.10). Catalysed by enoyl-[acyl-carrier protein] reductase I: fabI.
Step 5: Butyryl-[acp] + Malonyl-[acyl-carrier protein] => 3-Oxohexanoyl-[acp]. Butyryl-[acp] + Malonyl-[acyl-carrier protein] <=> 3-Oxohexanoyl-[acp] + CO2 + Acyl-carrier protein (R04952, EC 2.3.1.179, 2.3.1.41). Catalysed by 3-oxoacyl-[acyl-carrier-protein] synthase I: fabB; 3-oxoacyl-[acyl-carrier-protein] synthase II: fabF.
Step 6: 3-Oxohexanoyl-[acp] <=> (3R)-3-Hydroxyhexanoyl-[acyl-carrier protein]. (3R)-3-Hydroxyhexanoyl-[acyl-carrier protein] + NADP+ <=> 3-Oxohexanoyl-[acp] + NADPH + H+ (R04953, EC 1.1.1.100). Catalysed by 3-oxoacyl-[acyl-carrier protein] reductase: fabG, PHZ_c1118, PHZ_c1119, PHZ_c2229, PHZ_c0959.
Step 7: (3R)-3-Hydroxyhexanoyl-[acyl-carrier protein] <=> trans-Hex-2-enoyl-[acp]. (3R)-3-Hydroxyhexanoyl-[acyl-carrier protein] <=> trans-Hex-2-enoyl-[acp] + H2O (R04954, EC 4.2.1.59). Catalysed by 3-hydroxyacyl-[acyl-carrier protein] dehydratase / trans-2-decenoyl-[acyl-carrier protein] isomerase: fabA; 3-hydroxyacyl-[acyl-carrier-protein] dehydratase: fabZ.
Step 8: trans-Hex-2-enoyl-[acp] <=> Hexanoyl-[acp]. Hexanoyl-[acp] + NAD+ <=> trans-Hex-2-enoyl-[acp] + NADH + H+ (R04955, EC 1.3.1.9). Catalysed by enoyl-[acyl-carrier protein] reductase I: fabI; enoyl-[acyl-carrier protein] reductase II: PHZ_c0563. Alternatively: Hexanoyl-[acp] + NADP+ <=> trans-Hex-2-enoyl-[acp] + NADPH + H+ (R04956, EC 1.3.1.10). Catalysed by enoyl-[acyl-carrier protein] reductase I: fabI.
Step 9: Hexanoyl-[acp] + Malonyl-[acyl-carrier protein] => 3-Oxooctanoyl-[acp]. Hexanoyl-[acp] + Malonyl-[acyl-carrier protein] <=> 3-Oxooctanoyl-[acp] + CO2 + Acyl-carrier protein (R04957, EC 2.3.1.179, 2.3.1.41). Catalysed by 3-oxoacyl-[acyl-carrier-protein] synthase I: fabB; 3-oxoacyl-[acyl-carrier-protein] synthase II: fabF.
Step 10: 3-Oxooctanoyl-[acp] <=> (3R)-3-Hydroxyoctanoyl-[acyl-carrier protein]. (3R)-3-Hydroxyoctanoyl-[acyl-carrier protein] + NADP+ <=> 3-Oxooctanoyl-[acp] + NADPH + H+ (R04536, EC 1.1.1.100). Catalysed by 3-oxoacyl-[acyl-carrier protein] reductase: fabG, PHZ_c1118, PHZ_c1119, PHZ_c2229, PHZ_c0959.
Step 11: (3R)-3-Hydroxyoctanoyl-[acyl-carrier protein] <=> trans-Oct-2-enoyl-[acp]. (3R)-3-Hydroxyoctanoyl-[acyl-carrier protein] <=> trans-Oct-2-enoyl-[acp] + H2O (R04537, EC 4.2.1.59). Catalysed by 3-hydroxyacyl-[acyl-carrier protein] dehydratase / trans-2-decenoyl-[acyl-carrier protein] isomerase: fabA; 3-hydroxyacyl-[acyl-carrier-protein] dehydratase: fabZ.
Step 12: trans-Oct-2-enoyl-[acp] <=> Octanoyl-[acp]. Octanoyl-[acp] + NAD+ <=> trans-Oct-2-enoyl-[acp] + NADH + H+ (R04958, EC 1.3.1.9). Catalysed by enoyl-[acyl-carrier protein] reductase I: fabI; enoyl-[acyl-carrier protein] reductase II: PHZ_c0563. Alternatively: Octanoyl-[acp] + NADP+ <=> trans-Oct-2-enoyl-[acp] + NADPH + H+ (R04959, EC 1.3.1.10). Catalysed by enoyl-[acyl-carrier protein] reductase I: fabI.
Step 13: Octanoyl-[acp] + Malonyl-[acyl-carrier protein] => 3-Oxodecanoyl-[acp]. Octanoyl-[acp] + Malonyl-[acyl-carrier protein] <=> 3-Oxodecanoyl-[acp] + CO2 + Acyl-carrier protein (R04960, EC 2.3.1.179, 2.3.1.41). Catalysed by 3-oxoacyl-[acyl-carrier-protein] synthase I: fabB; 3-oxoacyl-[acyl-carrier-protein] synthase II: fabF.
Step 14: 3-Oxodecanoyl-[acp] <=> (3R)-3-Hydroxydecanoyl-[acyl-carrier protein]. (3R)-3-Hydroxydecanoyl-[acyl-carrier protein] + NADP+ <=> 3-Oxodecanoyl-[acp] + NADPH (R04534, EC 1.1.1.100). Catalysed by 3-oxoacyl-[acyl-carrier protein] reductase: fabG, PHZ_c1118, PHZ_c1119, PHZ_c2229, PHZ_c0959.
Step 15: (3R)-3-Hydroxydecanoyl-[acyl-carrier protein] <=> trans-Dec-2-enoyl-[acp]. (3R)-3-Hydroxydecanoyl-[acyl-carrier protein] <=> trans-Dec-2-enoyl-[acp] + H2O (R04535, EC 4.2.1.59). Catalysed by 3-hydroxyacyl-[acyl-carrier protein] dehydratase / trans-2-decenoyl-[acyl-carrier protein] isomerase: fabA; 3-hydroxyacyl-[acyl-carrier-protein] dehydratase: fabZ.
Step 16: trans-Dec-2-enoyl-[acp] <=> Decanoyl-[acp]. Decanoyl-[acp] + NAD+ <=> trans-Dec-2-enoyl-[acp] + NADH + H+ (R04961, EC 1.3.1.9). Catalysed by enoyl-[acyl-carrier protein] reductase I: fabI; enoyl-[acyl-carrier protein] reductase II: PHZ_c0563. Alternatively: Decanoyl-[acp] + NADP+ <=> trans-Dec-2-enoyl-[acp] + NADPH + H+ (R04962, EC 1.3.1.10). Catalysed by enoyl-[acyl-carrier protein] reductase I: fabI.
Step 17: Decanoyl-[acp] + Malonyl-[acyl-carrier protein] => 3-Oxododecanoyl-[acp]. Decanoyl-[acp] + Malonyl-[acyl-carrier protein] <=> 3-Oxododecanoyl-[acp] + CO2 + Acyl-carrier protein (R04963, EC 2.3.1.179, 2.3.1.41). Catalysed by 3-oxoacyl-[acyl-carrier-protein] synthase I: fabB; 3-oxoacyl-[acyl-carrier-protein] synthase II: fabF.
Step 18: 3-Oxododecanoyl-[acp] <=> (3R)-3-Hydroxydodecanoyl-[acyl-carrier protein]. (3R)-3-Hydroxydodecanoyl-[acyl-carrier protein] + NADP+ <=> 3-Oxododecanoyl-[acp] + NADPH + H+ (R04964, EC 1.1.1.100). Catalysed by 3-oxoacyl-[acyl-carrier protein] reductase: fabG, PHZ_c1118, PHZ_c1119, PHZ_c2229, PHZ_c0959.
Step 19: (3R)-3-Hydroxydodecanoyl-[acyl-carrier protein] <=> trans-Dodec-2-enoyl-[acp]. (3R)-3-Hydroxydodecanoyl-[acyl-carrier protein] <=> trans-Dodec-2-enoyl-[acp] + H2O (R04965, EC 4.2.1.59). Catalysed by 3-hydroxyacyl-[acyl-carrier protein] dehydratase / trans-2-decenoyl-[acyl-carrier protein] isomerase: fabA; 3-hydroxyacyl-[acyl-carrier-protein] dehydratase: fabZ.
Step 20: trans-Dodec-2-enoyl-[acp] <=> Dodecanoyl-[acyl-carrier protein]. Dodecanoyl-[acyl-carrier protein] + NAD+ <=> trans-Dodec-2-enoyl-[acp] + NADH + H+ (R04724, EC 1.3.1.9). Catalysed by enoyl-[acyl-carrier protein] reductase I: fabI; enoyl-[acyl-carrier protein] reductase II: PHZ_c0563. Alternatively: Dodecanoyl-[acyl-carrier protein] + NADP+ <=> trans-Dodec-2-enoyl-[acp] + NADPH + H+ (R04725, EC 1.3.1.10). Catalysed by enoyl-[acyl-carrier protein] reductase I: fabI.
Step 21: Dodecanoyl-[acyl-carrier protein] + Malonyl-[acyl-carrier protein] => 3-Oxotetradecanoyl-[acp]. Dodecanoyl-[acyl-carrier protein] + Malonyl-[acyl-carrier protein] <=> 3-Oxotetradecanoyl-[acp] + CO2 + Acyl-carrier protein (R04726, EC 2.3.1.179, 2.3.1.41). Catalysed by 3-oxoacyl-[acyl-carrier-protein] synthase I: fabB; 3-oxoacyl-[acyl-carrier-protein] synthase II: fabF.
Step 22: 3-Oxotetradecanoyl-[acp] <=> (3R)-3-Hydroxytetradecanoyl-[acyl-carrier protein]. (3R)-3-Hydroxytetradecanoyl-[acyl-carrier protein] + NADP+ <=> 3-Oxotetradecanoyl-[acp] + NADPH + H+ (R04566, EC 1.1.1.100). Catalysed by 3-oxoacyl-[acyl-carrier protein] reductase: fabG, PHZ_c1118, PHZ_c1119, PHZ_c2229, PHZ_c0959.
Step 23: (3R)-3-Hydroxytetradecanoyl-[acyl-carrier protein] <=> trans-Tetradec-2-enoyl-[acp]. (3R)-3-Hydroxytetradecanoyl-[acyl-carrier protein] <=> trans-Tetradec-2-enoyl-[acp] + H2O (R04568, EC 4.2.1.59). Catalysed by 3-hydroxyacyl-[acyl-carrier protein] dehydratase / trans-2-decenoyl-[acyl-carrier protein] isomerase: fabA; 3-hydroxyacyl-[acyl-carrier-protein] dehydratase: fabZ.
Step 24: trans-Tetradec-2-enoyl-[acp] <=> Tetradecanoyl-[acp]. Tetradecanoyl-[acp] + NAD+ <=> trans-Tetradec-2-enoyl-[acp] + NADH + H+ (R04966, EC 1.3.1.9). Catalysed by enoyl-[acyl-carrier protein] reductase I: fabI; enoyl-[acyl-carrier protein] reductase II: PHZ_c0563. Alternatively: Tetradecanoyl-[acp] + NADP+ <=> trans-Tetradec-2-enoyl-[acp] + NADPH + H+ (R04967, EC 1.3.1.10). Catalysed by enoyl-[acyl-carrier protein] reductase I: fabI.
Step 25: Tetradecanoyl-[acp] + Malonyl-[acyl-carrier protein] => 3-Oxohexadecanoyl-[acp]. Tetradecanoyl-[acp] + Malonyl-[acyl-carrier protein] <=> 3-Oxohexadecanoyl-[acp] + CO2 + Acyl-carrier protein (R04968, EC 2.3.1.179, 2.3.1.41). Catalysed by 3-oxoacyl-[acyl-carrier-protein] synthase I: fabB; 3-oxoacyl-[acyl-carrier-protein] synthase II: fabF.
Step 26: 3-Oxohexadecanoyl-[acp] <=> (3R)-3-Hydroxypalmitoyl-[acyl-carrier protein]. (3R)-3-Hydroxypalmitoyl-[acyl-carrier protein] + NADP+ <=> 3-Oxohexadecanoyl-[acp] + NADPH + H+ (R04543, EC 1.1.1.100). Catalysed by 3-oxoacyl-[acyl-carrier protein] reductase: fabG, PHZ_c1118, PHZ_c1119, PHZ_c2229, PHZ_c0959.
Step 27: (3R)-3-Hydroxypalmitoyl-[acyl-carrier protein] <=> trans-Hexadec-2-enoyl-[acp]. (3R)-3-Hydroxypalmitoyl-[acyl-carrier protein] <=> trans-Hexadec-2-enoyl-[acp] + H2O (R04544, EC 4.2.1.59). Catalysed by 3-hydroxyacyl-[acyl-carrier protein] dehydratase / trans-2-decenoyl-[acyl-carrier protein] isomerase: fabA; 3-hydroxyacyl-[acyl-carrier-protein] dehydratase: fabZ.
Step 28: trans-Hexadec-2-enoyl-[acp] <=> Hexadecanoyl-[acp]. Hexadecanoyl-[acp] + NAD+ <=> trans-Hexadec-2-enoyl-[acp] + NADH + H+ (R04969, EC 1.3.1.9). Catalysed by enoyl-[acyl-carrier protein] reductase I: fabI; enoyl-[acyl-carrier protein] reductase II: PHZ_c0563. Alternatively: Hexadecanoyl-[acp] + NADP+ <=> trans-Hexadec-2-enoyl-[acp] + NADPH + H+ (R04970, EC 1.3.1.10). Catalysed by enoyl-[acyl-carrier protein] reductase I: fabI.

Fatty acid biosynthesis, initiation (module M00082, complete in this genome)
Step 1: Acetyl-CoA <=> Malonyl-CoA. ATP + Acetyl-CoA + HCO3- <=> ADP + Orthophosphate + Malonyl-CoA (R00742, EC 6.4.1.2). Catalysed by acetyl-CoA carboxylase, biotin carboxylase subunit: accC (PHZ_c1851); acetyl-CoA carboxylase carboxyl transferase subunit alpha: PHZ_c0748; acetyl-CoA carboxylase carboxyl transferase subunit beta: accD (PHZ_c0197); acetyl-CoA carboxylase biotin carboxyl carrier protein: accB (PHZ_c1850), PHZ_c2559.
Step 2: Malonyl-CoA => Malonyl-[acyl-carrier protein]. Malonyl-CoA + Acyl-carrier protein <=> CoA + Malonyl-[acyl-carrier protein] (R01626, EC 2.3.1.39). Catalysed by [acyl-carrier-protein] S-malonyltransferase: fabD (PHZ_c1557).
Step 3: From the substrate of step 1: Acetyl-CoA => Acetyl-[acyl-carrier protein]. Reaction R01624. No gene is listed for this step.
Step 4: Acetyl-[acyl-carrier protein] + Malonyl-[acyl-carrier protein] => Acetoacetyl-[acp]. Reaction R04355 (fabB, fabF), as in step 1 of module M00083.
Alternative to steps 3-4: Acetyl-CoA + Malonyl-[acyl-carrier protein] => Acetoacetyl-[acp]. Acetyl-CoA + Malonyl-[acyl-carrier protein] <=> Acetoacetyl-[acp] + CoA + CO2 (R10707, EC 2.3.1.180). Catalysed by 3-oxoacyl-[acyl-carrier-protein] synthase III: fabH (PHZ_c1659).

Further reactions
Hexadecanoic acid => Palmitoyl-CoA. ATP + Hexadecanoic acid + CoA <=> AMP + Palmitoyl-CoA + Diphosphate (R01280, EC 6.2.1.3). Catalysed by long-chain-fatty-acid---CoA ligase: PHZ_c0733, PHZ_c2531, PHZ_c2510, PHZ_c3062.
Acyl-[acyl-carrier protein] + Malonyl-[acyl-carrier protein] => 3-Oxoacyl-[acyl-carrier protein]. Acyl-[acyl-carrier protein] + Malonyl-[acyl-carrier protein] <=> 3-Oxoacyl-[acyl-carrier protein] + CO2 + Acyl-carrier protein (R02768, EC 2.3.1.179, 2.3.1.41). Catalysed by 3-oxoacyl-[acyl-carrier-protein] synthase I: fabB; 3-oxoacyl-[acyl-carrier-protein] synthase II: fabF.
3-Oxoacyl-[acyl-carrier protein] <=> (3R)-3-Hydroxyacyl-[acyl-carrier protein]. (3R)-3-Hydroxyacyl-[acyl-carrier protein] + NADP+ <=> 3-Oxoacyl-[acyl-carrier protein] + NADPH + H+ (R02767, EC 1.1.1.100). Catalysed by 3-oxoacyl-[acyl-carrier protein] reductase: fabG, PHZ_c1118, PHZ_c1119, PHZ_c2229, PHZ_c0959.
(3R)-3-Hydroxyacyl-[acyl-carrier protein] <=> trans-2,3-Dehydroacyl-[acyl-carrier protein]. (3R)-3-Hydroxyacyl-[acyl-carrier protein] <=> trans-2,3-Dehydroacyl-[acyl-carrier protein] + H2O (R10208, EC 4.2.1.59). Catalysed by 3-hydroxyacyl-[acyl-carrier protein] dehydratase / trans-2-decenoyl-[acyl-carrier protein] isomerase: fabA; 3-hydroxyacyl-[acyl-carrier-protein] dehydratase: fabZ.
trans-2,3-Dehydroacyl-[acyl-carrier protein] <=> Acyl-[acyl-carrier protein]. Acyl-[acyl-carrier protein] + NAD+ <=> trans-2,3-Dehydroacyl-[acyl-carrier protein] + NADH + H+ (R01403, EC 1.3.1.9). Catalysed by enoyl-[acyl-carrier protein] reductase I: fabI; enoyl-[acyl-carrier protein] reductase II: PHZ_c0563.
trans-2,3-Dehydroacyl-[acyl-carrier protein] <=> Acyl-[acyl-carrier protein]. Acyl-[acyl-carrier protein] + NADP+ <=> trans-2,3-Dehydroacyl-[acyl-carrier protein] + NADPH + H+ (R01404, EC 1.3.1.10). Catalysed by enoyl-[acyl-carrier protein] reductase I: fabI.
Hexadecanoyl-[acp] + Malonyl-[acyl-carrier protein] => 3-Oxostearoyl-[acp]. Hexadecanoyl-[acp] + Malonyl-[acyl-carrier protein] <=> 3-Oxostearoyl-[acp] + Acyl-carrier protein + CO2 (R07762, EC 2.3.1.179, 2.3.1.41). Catalysed by 3-oxoacyl-[acyl-carrier-protein] synthase I: fabB; 3-oxoacyl-[acyl-carrier-protein] synthase II: fabF.
3-Oxostearoyl-[acp] <=> (3R)-3-Hydroxyoctadecanoyl-[acyl-carrier protein]. 3-Oxostearoyl-[acp] + NADPH + H+ <=> (3R)-3-Hydroxyoctadecanoyl-[acyl-carrier protein] + NADP+ (R07763, EC 1.1.1.100). Catalysed by 3-oxoacyl-[acyl-carrier protein] reductase: fabG, PHZ_c1118, PHZ_c1119, PHZ_c2229, PHZ_c0959.
(3R)-3-Hydroxyoctadecanoyl-[acyl-carrier protein] <=> (2E)-Octadecenoyl-[acp]. (3R)-3-Hydroxyoctadecanoyl-[acyl-carrier protein] <=> (2E)-Octadecenoyl-[acp] + H2O (R07764, EC 2.3.1.-, 4.2.1.-). Catalysed by 3-hydroxyacyl-[acyl-carrier-protein] dehydratase: fabZ.
(2E)-Octadecenoyl-[acp] <=> Octadecanoyl-[acyl-carrier protein]. (2E)-Octadecenoyl-[acp] + NADH + H+ <=> Octadecanoyl-[acyl-carrier protein] + NAD+ (R07765, EC 1.3.1.9). Catalysed by enoyl-[acyl-carrier protein] reductase I: fabI; enoyl-[acyl-carrier protein] reductase II: PHZ_c0563.
trans-Dec-2-enoyl-[acp] <=> cis-Dec-3-enoyl-[acp] (R07639, EC 5.3.3.14). Catalysed by 3-hydroxyacyl-[acyl-carrier protein] dehydratase / trans-2-decenoyl-[acyl-carrier protein] isomerase: fabA.
Long-chain fatty acid => Long-chain acyl-CoA. ATP + Long-chain fatty acid + CoA <=> AMP + Diphosphate + Long-chain acyl-CoA (R00390, EC 6.2.1.3). Catalysed by long-chain-fatty-acid---CoA ligase: PHZ_c0733, PHZ_c2531, PHZ_c2510, PHZ_c3062.

Other genes on the map
acpP (PHZ_c1559): acyl carrier protein [K02078]
PHZ_c2052: acyl carrier protein [K02078]

Modules complete in this genome
beta-Oxidation, acyl-CoA synthesis (M00086)
Fatty acid biosynthesis, initiation (M00082)
Fatty acid biosynthesis, elongation (M00083)
